Methylglyoxal degradation in Parasitella parasitica

Class: Secondary metabolite metabolism. Proteins placed by automatic annotation (unreviewed entries).

Sub-pathway: (R)-lactate from methylglyoxal
Step 2 of 2: hydroxyacylglutathione hydrolase (EC 3.1.2.6). Genes: PARPA_00724.1 scaffold 1130 (A0A0B7MX30), PARPA_01774.1 scaffold 1479 (A0A0B7MYY4), PARPA_11190.1 scaffold 42812 (A0A0B7NMZ9)
  an S-(2-hydroxyacyl)glutathione + H2O = a 2-hydroxy carboxylate + glutathione + H(+) [RHEA:21864]

Not placed at a step:
Other members. Genes: PARPA_13191.1 scaffold 46207 (A0A0B7NNA2)
